One subsystem of EMBL GEMs Marinomonas fungiae JCM 18476, a genome-scale metabolic model of Marinomonas fungiae JCM 18476: 10 reactions and 13 genes.
The model file names no subsystems; reactions are grouped by the subsystem or pathway that their identifiers have in BiGG, VMH, KEGG or MetaCyc, so a group may be only a fragment of its pathway.

- L-Alanine <=> D-Alanine in the cytosol. Alanine racemase (EC 5.1.1.1), encoded by WP_055464202.1.
- D-Alanine + FAD + H2O => FADH2 + Ammonium + Pyruvate in the cytosol. D-Amino acid dehydrogenase (EC 1.4.99.1), encoded by WP_055464201.1.
- 2-Oxoglutarate + L-Alanine <=> L-Glutamate + Pyruvate in the cytosol. L-alanine transaminase (EC 2.6.1.2), encoded by WP_055462726.1 or WP_055464512.1 or WP_082443866.1.
- 2-Oxoglutarate + L-Aspartate <=> L-Glutamate + Oxaloacetate in the cytosol. Aspartate transaminase (EC 2.6.1.1), encoded by WP_055461897.1 or WP_055462604.1 or WP_055462726.1 or WP_055463325.1 or WP_055464512.1 or WP_082443866.1.
- L-Alanine + Oxaloacetate <=> L-Aspartate + Pyruvate in the cytosol. E L-alanine-alpha-keto acid aminotransferase (EC 2.6.1.12), encoded by WP_055461170.1.
- L-Aspartate + H2O + O2 => Hydrogen peroxide + Ammonium + Oxaloacetate in the cytosol. L-aspartate oxidase (EC 1.4.3.2), encoded by WP_055463919.1.
- L-Aspartate => Fumarate + Ammonium in the cytosol. L-aspartase (EC 4.3.1.1), encoded by WP_055464223.1.
- 4-Phospho-L-aspartate + H+ + NADPH => L-Aspartate 4-semialdehyde + NADP+ + Phosphate in the cytosol. Aspartate semialdehyde dehydrogenase  irreversible (EC 1.2.1.11), encoded by WP_055462495.1.
- L-Asparagine + H2O => L-Aspartate + Ammonium in the cytosol. L-asparaginase (EC 3.5.1.38), encoded by WP_055464222.1.
- L-Asparagine + H2O => L-Aspartate + Ammonium in the periplasm. L-asparaginase (EC 3.5.1.38), encoded by WP_055464222.1.

Genes: WP_055464202.1, WP_055462726.1, WP_055464512.1, WP_082443866.1, WP_055462495.1, WP_055464222.1, WP_055463919.1, WP_055464223.1, WP_055461897.1, WP_055462604.1, WP_055463325.1, WP_055461170.1, WP_055464201.1

Subsystem: Alanine and Aspartate Metabolism